A KEGG organism pathway
Organism: Komagataeibacter xylinus (Prokaryotes > Bacteria > Alphaproteobacteria > Komagataeibacter)
Derived from the reference map by orthology, which does not show that the pathway is active here.

Reactions:
Squalene <=> Diploptene (R07322, EC 5.4.99.17). Catalysed by squalene-hopene/tetraprenyl-beta-curcumene cyclase: H845_2357.
Squalene => Diplopterol. Squalene + H2O <=> Diplopterol (R07323, EC 4.2.1.129). Catalysed by squalene-hopene/tetraprenyl-beta-curcumene cyclase: H845_2357.

Name of this pathway: Sesquiterpenoid and triterpenoid biosynthesis - Komagataeibacter xylinus
KEGG pathway gxl00909
Class: Metabolism > Metabolism of terpenoids and polyketides

Sesquiterpenoids (C15 terpenoids) are a group of terpenoids consisting of three isoprene units. They are derive from farnesyl diphosphate (FPP) and can be cyclized to produce various skeletal structures. Sesquiterpenoid biosynthesis begins with the loss of diphosphate from FPP under the action of sesquiterpene synthesis enzymes, generating an allylic cation that is highly susceptible to intramolecular attacks. Cyclization of the farnesyl cation may take place onto either of the remaining double bonds with the result that 6-, 10-, or 11-membered rings may be formed. Many sesquiterpenoids have been isolated from plants, fungi, marine organisms, and Streptomyces species. This map shows a few examples of acyclic and cyclic sesquiterpenoids.
